One subsystem of EMBL GEMs Bacteroides reticulotermitis JCM 10512, a genome-scale metabolic model of Bacteroides reticulotermitis JCM 10512: 120 reactions and 28 genes.
The model file names no subsystems; reactions are grouped by the subsystem or pathway that their identifiers have in BiGG, VMH, KEGG or MetaCyc, so a group may be only a fragment of its pathway.

- Acetoacetyl-ACP + H+ + NADPH <=> (3R)-3-Hydroxyacyl-[acyl-carrier protein] + NADP+ in the cytosol. 3-oxoacyl-[acyl-carrier-protein] reductase (n-C4:0) (EC 1.1.1.100), encoded by WP_044163273.1 or WP_044165546.1 or WP_081741522.1.
- (3R)-3-Hydroxyacyl-[acyl-carrier protein] => But-2-enoyl-[acyl-carrier protein] + H2O in the cytosol. 3-hydroxyacyl-[acyl-carrier-protein] dehydratase (n-C4:0) (EC 4.2.1.58), no gene assigned.
- But-2-enoyl-[acyl-carrier protein] + H+ + NADH => Butyryl-ACP (n-C4:0ACP) + NAD+ in the cytosol. Enoyl-[acyl-carrier-protein] reductase (NADH) (n-C4:0) (EC 2.3.1.-), encoded by WP_044159974.1 or WP_044161971.1.
- Butyryl-ACP (n-C4:0ACP) + H+ + Malonyl-[acyl-carrier protein] => 3-Oxohexanoyl-[acyl-carrier protein] + Acyl carrier protein + CO2 in the cytosol. 3-oxoacyl-[acyl-carrier-protein] synthase (n-C6:0) (EC 2.3.1.86), encoded by WP_044159861.1.
- 3-Oxohexanoyl-[acyl-carrier protein] + H+ + NADPH <=> (R)-3-Hydroxyhexanoyl-[acyl-carrier protein] + NADP+ in the cytosol. 3-oxoacyl-[acyl-carrier-protein] reductase (n-C6:0) (EC 2.3.1.86), encoded by WP_044163273.1 or WP_044165546.1 or WP_081741522.1.
- (R)-3-Hydroxyhexanoyl-[acyl-carrier protein] => H2O + Trans-Hex-2-enoyl-[acyl-carrier protein] in the cytosol. 3-hydroxyacyl-[acyl-carrier-protein] dehydratase (n-C6:0) (EC 4.2.1.59), no gene assigned.
- H+ + NADH + Trans-Hex-2-enoyl-[acyl-carrier protein] => Hexanoyl-ACP (n-C6:0ACP) + NAD+ in the cytosol. Enoyl-[acyl-carrier-protein] reductase (NADH) (n-C6:0) (EC 2.3.1.-), encoded by WP_044159974.1 or WP_044161971.1.
- H+ + Hexanoyl-ACP (n-C6:0ACP) + Malonyl-[acyl-carrier protein] => 3-Oxooctanoyl-[acyl-carrier protein] + Acyl carrier protein + CO2 in the cytosol. 3-oxoacyl-[acyl-carrier-protein] synthase (n-C8:0) (EC 2.3.1.86), encoded by WP_044159861.1.
- 3-Oxooctanoyl-[acyl-carrier protein] + H+ + NADPH <=> (R)-3-Hydroxyoctanoyl-[acyl-carrier protein] + NADP+ in the cytosol. 3-oxoacyl-[acyl-carrier-protein] reductase (n-C8:0) (EC 2.3.1.86), encoded by WP_044163273.1 or WP_044165546.1 or WP_081741522.1.
- (R)-3-Hydroxyoctanoyl-[acyl-carrier protein] => H2O + Trans-Oct-2-enoyl-[acyl-carrier protein] in the cytosol. 3-hydroxyacyl-[acyl-carrier-protein] dehydratase (n-C8:0) (EC 4.2.1.59), no gene assigned.
- H+ + NADH + Trans-Oct-2-enoyl-[acyl-carrier protein] => NAD+ + Octanoyl-ACP (n-C8:0ACP) in the cytosol. Enoyl-[acyl-carrier-protein] reductase (NADH) (n-C8:0) (EC 2.3.1.-), encoded by WP_044159974.1 or WP_044161971.1.
- H+ + Malonyl-[acyl-carrier protein] + Octanoyl-ACP (n-C8:0ACP) => 3-Oxodecanoyl-[acyl-carrier protein] + Acyl carrier protein + CO2 in the cytosol. 3-oxoacyl-[acyl-carrier-protein] synthase (n-C10:0) (EC 2.3.1.86), encoded by WP_044159861.1.
- 3-Oxodecanoyl-[acyl-carrier protein] + H+ + NADPH <=> (R)-3-Hydroxydecanoyl-[acyl-carrier protein] + NADP+ in the cytosol. 3-oxoacyl-[acyl-carrier-protein] reductase (n-C10:0) (EC 2.3.1.86), encoded by WP_044163273.1 or WP_044165546.1 or WP_081741522.1.
- (R)-3-Hydroxydecanoyl-[acyl-carrier protein] => H2O + Trans-Dec-2-enoyl-[acyl-carrier protein] in the cytosol. 3-hydroxyacyl-[acyl-carrier-protein] dehydratase (n-C10:0) (EC 4.2.1.59), no gene assigned.
- H+ + NADH + Trans-Dec-2-enoyl-[acyl-carrier protein] => Decanoyl-ACP (n-C10:0ACP) + NAD+ in the cytosol. Enoyl-[acyl-carrier-protein] reductase (NADH) (n-C10:0) (EC 2.3.1.-), encoded by WP_044159974.1 or WP_044161971.1.
- Decanoyl-ACP (n-C10:0ACP) + H+ + Malonyl-[acyl-carrier protein] => 3-Oxododecanoyl-[acyl-carrier protein] + Acyl carrier protein + CO2 in the cytosol. 3-oxoacyl-[acyl-carrier-protein] synthase (n-C12:0) (EC 2.3.1.86), encoded by WP_044159861.1.
- 3-Oxododecanoyl-[acyl-carrier protein] + H+ + NADPH <=> (R)-3-Hydroxydodecanoyl-[acyl-carrier protein] + NADP+ in the cytosol. 3-oxoacyl-[acyl-carrier-protein] reductase (n-C12:0) (EC 2.3.1.86), encoded by WP_044163273.1 or WP_044165546.1 or WP_081741522.1.
- (R)-3-Hydroxydodecanoyl-[acyl-carrier protein] => H2O + Trans-Dodec-2-enoyl-[acyl-carrier protein] in the cytosol. 3-hydroxyacyl-[acyl-carrier-protein] dehydratase (n-C12:0) (EC 4.2.1.59), no gene assigned.
- H+ + NADH + Trans-Dodec-2-enoyl-[acyl-carrier protein] => Dodecanoyl-ACP (n-C12:0ACP) + NAD+ in the cytosol. Enoyl-[acyl-carrier-protein] reductase (NADH) (n-C12:0) (EC 2.3.1.-), encoded by WP_044159974.1 or WP_044161971.1.
- Dodecanoyl-ACP (n-C12:0ACP) + H+ + Malonyl-[acyl-carrier protein] => 3-Oxotetradecanoyl-[acyl-carrier protein] + Acyl carrier protein + CO2 in the cytosol. 3-oxoacyl-[acyl-carrier-protein] synthase (n-C14:0) (EC 2.3.1.86), encoded by WP_044159861.1.
- 3-Oxotetradecanoyl-[acyl-carrier protein] + H+ + NADPH <=> (R)-3-Hydroxytetradecanoyl-[acyl-carrier protein] + NADP+ in the cytosol. 3-oxoacyl-[acyl-carrier-protein] reductase (n-C14:0) (EC 2.3.1.86), encoded by WP_044163273.1 or WP_044165546.1 or WP_081741522.1.
- (R)-3-Hydroxytetradecanoyl-[acyl-carrier protein] => H2O + Trans-Tetradec-2-enoyl-[acyl-carrier protein] in the cytosol. 3-hydroxyacyl-[acyl-carrier-protein] dehydratase (n-C14:0) (EC 4.2.1.59), no gene assigned.
- H+ + NADH + Trans-Tetradec-2-enoyl-[acyl-carrier protein] => Myristoyl-ACP (n-C14:0ACP) + NAD+ in the cytosol. Enoyl-[acyl-carrier-protein] reductase (NADH) (n-C14:0) (EC 2.3.1.-), encoded by WP_044159974.1 or WP_044161971.1.
- H+ + Malonyl-[acyl-carrier protein] + Myristoyl-ACP (n-C14:0ACP) => 3-Oxohexadecanoyl-[acyl-carrier protein] + Acyl carrier protein + CO2 in the cytosol. 3-oxoacyl-[acyl-carrier-protein] synthase (n-C16:0) (EC 2.3.1.86), encoded by WP_044159861.1.
- 3-Oxohexadecanoyl-[acyl-carrier protein] + H+ + NADPH <=> R-3-hydroxypalmitoyl-[acyl-carrier protein] + NADP+ in the cytosol. 3-oxoacyl-[acyl-carrier-protein] reductase (n-C16:0) (EC 2.3.1.86), encoded by WP_044163273.1 or WP_044165546.1 or WP_081741522.1.
- R-3-hydroxypalmitoyl-[acyl-carrier protein] => H2O + Trans-Hexadec-2-enoyl-[acyl-carrier protein] in the cytosol. 3-hydroxyacyl-[acyl-carrier-protein] dehydratase (n-C16:0) (EC 4.2.1.59), no gene assigned.
- H+ + NADH + Trans-Hexadec-2-enoyl-[acyl-carrier protein] => NAD+ + Palmitoyl-ACP (n-C16:0ACP) in the cytosol. Enoyl-[acyl-carrier-protein] reductase (NADH) (n-C16:0) (EC 1.3.1.9), encoded by WP_044159974.1 or WP_044161971.1.
- H+ + Malonyl-[acyl-carrier protein] + Palmitoyl-ACP (n-C16:0ACP) => 3-Oxooctadecanoyl-[acyl-carrier protein] + Acyl carrier protein + CO2 in the cytosol. 3-oxoacyl-[acyl-carrier-protein] synthase (n-C18:0) (EC 2.3.1.41), encoded by WP_044159861.1.
- 3-Oxooctadecanoyl-[acyl-carrier protein] + H+ + NADPH <=> (R)-3-Hydroxyoctadecanoyl-[acyl-carrier protein] + NADP+ in the cytosol. 3-oxoacyl-[acyl-carrier-protein] reductase (n-C18:0) (EC 1.1.1.100), encoded by WP_044163273.1 or WP_044165546.1 or WP_081741522.1.
- (R)-3-Hydroxyoctadecanoyl-[acyl-carrier protein] => H2O + Trans-octadec-2-enoyl-[acyl-carrier protein] in the cytosol. 3-hydroxyacyl-[acyl-carrier-protein] dehydratase (n-C18:0) (EC 4.2.1.61), no gene assigned.
- H+ + NADH + Trans-octadec-2-enoyl-[acyl-carrier protein] => NAD+ + Octadecanoyl-ACP (n-C18:0ACP) in the cytosol. Enoyl-[acyl-carrier-protein] reductase (NADH) (n-C18:0) (EC 1.3.1.9), encoded by WP_044159974.1 or WP_044161971.1.
- H+ + NADPH + Trans-octadec-2-enoyl-[acyl-carrier protein] => NADP+ + Octadecanoyl-ACP (n-C18:0ACP) in the cytosol. Enoyl-[acyl-carrier-protein] reductase (NADPH) (n-C18:0) (EC 1.3.1.10), encoded by WP_044159974.1.
- Acyl carrier protein + ATP + Tetradecanoate (n-C14:0) => AMP + Myristoyl-ACP (n-C14:0ACP) + Diphosphate in the cytosol. Acyl-[acyl-carrier-protein] synthetase (n-C14:0) (EC 6.2.1.20), encoded by WP_044163102.1.
- Acyl carrier protein + ATP + Tetradecenoate (n-C14:1) => AMP + Diphosphate + Cis-tetradec-7-enoyl-[acyl-carrier protein] (n-C14:1) in the cytosol. Acyl-[acyl-carrier-protein] synthetase  (n-C14:1) (EC 6.2.1.20), encoded by WP_044163102.1.
- H+ + Malonyl-[acyl-carrier protein] + Cis-tetradec-7-enoyl-[acyl-carrier protein] (n-C14:1) => 3-oxo-cis-palm-9-eoyl-[acyl-carrier protein] + Acyl carrier protein + CO2 in the cytosol. 3-oxoacyl-[acyl-carrier-protein] synthase (n-C16:1) (EC 2.3.1.41), encoded by WP_044159861.1.
- 3-oxo-cis-palm-9-eoyl-[acyl-carrier protein] + H+ + NADPH => (R)-3-hydroxy-cis-palm-9-eoyl-[acyl-carrier protein] + NADP+ in the cytosol. 3-oxoacyl-[acyl-carrier-protein] reductase (n-C16:1) (EC 1.1.1.100), encoded by WP_044163273.1 or WP_044165546.1 or WP_081741522.1.
- (R)-3-hydroxy-cis-palm-9-eoyl-[acyl-carrier protein] => H2O + Trans-3-cis-9-palmitoleoyl-[acyl-carrier protein] in the cytosol. 3-hydroxyacyl-[acyl-carrier-protein] dehydratase (n-C16:1) (EC 4.2.1.61), no gene assigned.
- H+ + NADH + Trans-3-cis-9-palmitoleoyl-[acyl-carrier protein] => Cis-hexadec-9-enoyl-[acyl-carrier protein] (n-C16:1) + NAD+ in the cytosol. Enoyl-[acyl-carrier-protein] reductase (NADH) (n-C16:1) (EC 1.3.1.9), encoded by WP_044159974.1 or WP_044161971.1.
- H+ + Cis-hexadec-9-enoyl-[acyl-carrier protein] (n-C16:1) + Malonyl-[acyl-carrier protein] => 3-oxo-cis-vacc-11-enoyl-[acyl-carrier protein] + Acyl carrier protein + CO2 in the cytosol. 3-oxoacyl-[acyl-carrier-protein] synthase (n-C18:1) (EC 2.3.1.179), encoded by WP_044159861.1.
- 3-oxo-cis-vacc-11-enoyl-[acyl-carrier protein] + H+ + NADPH => (R)-3-hydroxy-cis-vacc-11-enoyl-[acyl-carrier protein] + NADP+ in the cytosol. 3-oxoacyl-[acyl-carrier-protein] reductase (n-C18:1) (EC 1.1.1.100), encoded by WP_044163273.1 or WP_044165546.1 or WP_081741522.1.
- (R)-3-hydroxy-cis-vacc-11-enoyl-[acyl-carrier protein] => H2O + Trans-3-cis-11-vacceoyl-[acyl-carrier protein] in the cytosol. 3-hydroxyacyl-[acyl-carrier-protein] dehydratase (n-C18:1) (EC 4.2.1.61), no gene assigned.
- H+ + NADH + Trans-3-cis-11-vacceoyl-[acyl-carrier protein] => NAD+ + Cis-octadec-11-enoyl-[acyl-carrier protein] (n-C18:1) in the cytosol. Enoyl-[acyl-carrier-protein] reductase (NADH) (n-C18:1) (EC 1.3.1.9), encoded by WP_044159974.1 or WP_044161971.1.
- H+ + NADPH + Trans-3-cis-11-vacceoyl-[acyl-carrier protein] => NADP+ + Cis-octadec-11-enoyl-[acyl-carrier protein] (n-C18:1) in the cytosol. Enoyl-[acyl-carrier-protein] reductase (NADPH) (n-C18:1) (EC 1.3.1.10), encoded by WP_044159974.1.
- Acyl carrier protein + ATP + Hexadecanoate (n-C16:0) => AMP + Palmitoyl-ACP (n-C16:0ACP) + Diphosphate in the cytosol. Acyl-[acyl-carrier-protein] synthetase  (n-C16:0) (EC 6.2.1.20), encoded by WP_044163102.1.
- Acyl carrier protein + ATP + Hexadecenoate (n-C16:1) => AMP + Cis-hexadec-9-enoyl-[acyl-carrier protein] (n-C16:1) + Diphosphate in the cytosol. Acyl-[acyl-carrier-protein] synthetase  (n-C16:1), encoded by WP_044163102.1.
- Acyl carrier protein + ATP + Octadecenoate (n-C18:1) => AMP + Cis-octadec-11-enoyl-[acyl-carrier protein] (n-C18:1) + Diphosphate in the cytosol. Acyl-[acyl-carrier-protein] synthetase  (n-C18:1), encoded by WP_044163102.1.
- Acyl carrier protein + ATP + Octadecanoate (n-C18:0) => AMP + Octadecanoyl-ACP (n-C18:0ACP) + Diphosphate in the cytosol. Acyl-[acyl-carrier-protein] synthetase  (n-C18:0) (EC 6.2.1.20), encoded by WP_044163102.1.
- Acyl carrier protein + ATP + Dodecanoate (n-C12:0) => AMP + Dodecanoyl-ACP (n-C12:0ACP) + Diphosphate in the cytosol. Acyl-[acyl-carrier-protein] synthetase  (n-C12:0) (EC 6.2.1.), encoded by WP_044163102.1.
- Acyl carrier protein + ATP + Decanoate (n-C10:0) => AMP + Decanoyl-ACP (n-C10:0ACP) + Diphosphate in the cytosol. Acyl-[acyl-carrier-protein] synthetase  (n-C10:0) (EC 6.2.1.20), encoded by WP_044163102.1.
- Acyl carrier protein + ATP + Octanoate (n-C8:0) => AMP + Octanoyl-ACP (n-C8:0ACP) + Diphosphate in the cytosol. Acyl-[acyl-carrier-protein] synthetase  (n-C8:0) (EC 6.2.1.), encoded by WP_044163102.1.
- H+ + NADPH + Trans-3-cis-9-palmitoleoyl-[acyl-carrier protein] => Cis-hexadec-9-enoyl-[acyl-carrier protein] (n-C16:1) + NADP+ in the cytosol. Enoyl-[acyl-carrier-protein] reductase (NADPH) (n-C16:1) (EC 1.3.1.10), encoded by WP_044159974.1.
- H+ + NADPH + Trans-Hexadec-2-enoyl-[acyl-carrier protein] => NADP+ + Palmitoyl-ACP (n-C16:0ACP) in the cytosol. Enoyl-[acyl-carrier-protein] reductase (NADPH) (n-C16:0) (EC 1.3.1.10), encoded by WP_044159974.1.
- H+ + NADPH + Trans-Tetradec-2-enoyl-[acyl-carrier protein] => Myristoyl-ACP (n-C14:0ACP) + NADP+ in the cytosol. Enoyl-[acyl-carrier-protein] reductase (NADPH) (n-C14:0) (EC 2.3.1.86), encoded by WP_044159974.1.
- H+ + NADPH + Trans-Dodec-2-enoyl-[acyl-carrier protein] => Dodecanoyl-ACP (n-C12:0ACP) + NADP+ in the cytosol. Enoyl-[acyl-carrier-protein] reductase (NADPH) (n-C12:0) (EC 2.3.1.86), encoded by WP_044159974.1.
- H+ + NADPH + Trans-Dec-2-enoyl-[acyl-carrier protein] => Decanoyl-ACP (n-C10:0ACP) + NADP+ in the cytosol. Enoyl-[acyl-carrier-protein] reductase (NADPH) (n-C10:0) (EC 2.3.1.86), encoded by WP_044159974.1.
- Trans-Dec-2-enoyl-[acyl-carrier protein] <=> Cis-dec-3-enoyl-[acyl-carrier protein] (n-C10:1) in the cytosol. Trans-2-decenoyl-ACP isomerase, no gene assigned.
- Cis-dec-3-enoyl-[acyl-carrier protein] (n-C10:1) + H+ + Malonyl-[acyl-carrier protein] => 3-oxo-cis-dodec-5-enoyl-[acyl-carrier protein] + Acyl carrier protein + CO2 in the cytosol. 3-oxoacyl-[acyl-carrier-protein] synthase (n-C12:1) (EC 2.3.1.41), encoded by WP_044159861.1.
- 3-oxo-cis-dodec-5-enoyl-[acyl-carrier protein] + H+ + NADPH => (R)-3-hydroxy-cis-dodec-5-enoyl-[acyl-carrier protein] + NADP+ in the cytosol. 3-oxoacyl-[acyl-carrier-protein] reductase (n-C12:1) (EC 1.1.1.100), encoded by WP_044163273.1 or WP_044165546.1 or WP_081741522.1.
- (R)-3-hydroxy-cis-dodec-5-enoyl-[acyl-carrier protein] => H2O + Trans-3-cis-5-dodecenoyl-[acyl-carrier protein] in the cytosol. 3-hydroxyacyl-[acyl-carrier-protein] dehydratase (n-C12:1) (EC 4.2.1.61), no gene assigned.
- H+ + NADH + Trans-3-cis-5-dodecenoyl-[acyl-carrier protein] => Cis-dodec-5-enoyl-[acyl-carrier protein] (n-C12:1) + NAD+ in the cytosol. Enoyl-[acyl-carrier-protein] reductase (NADH) (n-C12:1) (EC 1.3.1.9), encoded by WP_044159974.1 or WP_044161971.1.
- Cis-dodec-5-enoyl-[acyl-carrier protein] (n-C12:1) + H+ + Malonyl-[acyl-carrier protein] => 3-oxo-cis-myristol-7-eoyl-[acyl-carrier protein] + Acyl carrier protein + CO2 in the cytosol. 3-oxoacyl-[acyl-carrier-protein] synthase (n-C14:1) (EC 2.3.1.41), encoded by WP_044159861.1.
- 3-oxo-cis-myristol-7-eoyl-[acyl-carrier protein] + H+ + NADPH => (R)-3-hydroxy-cis-myristol-7-eoyl-[acyl-carrier protein] + NADP+ in the cytosol. 3-oxoacyl-[acyl-carrier-protein] reductase (n-C14:1) (EC 1.1.1.100), encoded by WP_044163273.1 or WP_044165546.1 or WP_081741522.1.
- (R)-3-hydroxy-cis-myristol-7-eoyl-[acyl-carrier protein] => H2O + Trans-3-cis-7-myristoleoyl-[acyl-carrier protein] in the cytosol. 3-hydroxyacyl-[acyl-carrier-protein] dehydratase (n-C14:1) (EC 4.2.1.61), no gene assigned.
- H+ + NADH + Trans-3-cis-7-myristoleoyl-[acyl-carrier protein] => NAD+ + Cis-tetradec-7-enoyl-[acyl-carrier protein] (n-C14:1) in the cytosol. Enoyl-[acyl-carrier-protein] reductase (NADH) (n-C14:1) (EC 1.3.1.9), encoded by WP_044159974.1 or WP_044161971.1.
- H+ + NADPH + Trans-3-cis-7-myristoleoyl-[acyl-carrier protein] => NADP+ + Cis-tetradec-7-enoyl-[acyl-carrier protein] (n-C14:1) in the cytosol. Enoyl-[acyl-carrier-protein] reductase (NADPH) (n-C14:1) (EC 1.3.1.10), encoded by WP_044159974.1.
- H+ + NADPH + Trans-3-cis-5-dodecenoyl-[acyl-carrier protein] => Cis-dodec-5-enoyl-[acyl-carrier protein] (n-C12:1) + NADP+ in the cytosol. Enoyl-[acyl-carrier-protein] reductase (NADPH) (n-C12:1) (EC 1.3.1.10), encoded by WP_044159974.1.
- H+ + NADPH + Trans-Oct-2-enoyl-[acyl-carrier protein] => NADP+ + Octanoyl-ACP (n-C8:0ACP) in the cytosol. Enoyl-[acyl-carrier-protein] reductase (NADPH) (n-C8:0) (EC 2.3.1.86), encoded by WP_044159974.1.
- H+ + NADPH + Trans-Hex-2-enoyl-[acyl-carrier protein] => Hexanoyl-ACP (n-C6:0ACP) + NADP+ in the cytosol. Enoyl-[acyl-carrier-protein] reductase (NADPH) (n-C6:0) (EC 2.3.1.86), encoded by WP_044159974.1.
- But-2-enoyl-[acyl-carrier protein] + H+ + NADPH => Butyryl-ACP (n-C4:0ACP) + NADP+ in the cytosol. Enoyl-[acyl-carrier-protein] reductase (NADPH) (n-C4:0) (EC 2.3.1.86), encoded by WP_044159974.1.
- 2 D-Alanine + ATP <=> ADP + D-Alanyl-D-alanine + H+ + Phosphate in the cytosol. D-alanine-D-alanine ligase (reversible) (EC 6.3.2.4), encoded by WP_044163198.1.
- D-Alanyl-D-alanine + ATP + UDP-N-acetylmuramoyl-L-alanyl-D-gamma-glutamyl-meso-2,6-diaminopimelate => ADP + H+ + Phosphate + UDP-N-acetylmuramoyl-L-alanyl-D-glutamyl-meso-2,6-diaminopimeloyl-D-alanyl-D-alanine in the cytosol. UDP-N-acetylmuramoyl-L-alanyl-D-glutamyl-meso-2,6-diaminopimeloyl-D-alanyl-D-alanine synthetase (EC 6.3.2.10), encoded by WP_044160611.1.
- Undecaprenyl phosphate + UDP-N-acetylmuramoyl-L-alanyl-D-glutamyl-meso-2,6-diaminopimeloyl-D-alanyl-D-alanine => Undecaprenyl-diphospho-N-acetylmuramoyl-L-alanyl-D-glutamyl-meso-2,6-diaminopimeloyl-D-alanyl-D-alanine + UMP in the cytosol. Phospho-N-acetylmuramoyl-pentapeptide-transferase (meso-2,6-diaminopimelate) (EC 2.7.8.13), encoded by WP_044160484.1.
- UDP-N-acetyl-D-glucosamine + Undecaprenyl-diphospho-N-acetylmuramoyl-L-alanyl-D-glutamyl-meso-2,6-diaminopimeloyl-D-alanyl-D-alanine => H+ + Undecaprenyl-diphospho-N-acetylmuramoyl-(N-acetylglucosamine)-L-ala-D-glu-meso-2,6-diaminopimeloyl-D-ala-D-ala + UDP in the cytosol. UDP-N-acetylglucosamine-N-acetylmuramyl-(pentapeptide)pyrophosphoryl-undecaprenol N-acetylglucosamine transferase (EC 2.4.1.227), encoded by WP_044160477.1.
- Ethanolamine => Acetaldehyde + Ammonium in the cytosol. Ethanolamine ammonia-lyase (EC 4.3.1.7), no gene assigned.
- ATP [cytosol] + CoA [cytosol] + Decanoate (n-C10:0) [periplasm] + H+ [periplasm] => AMP [cytosol] + Decanoyl-CoA (n-C10:0CoA) [cytosol] + H+ [cytosol] + Diphosphate [cytosol]. Fatty-acid-CoA ligase (decanoate transport via vectoral Co-A coupling), encoded by WP_044160654.1 or WP_044163102.1.
- Decanoyl-CoA (n-C10:0CoA) + H2O => CoA + Decanoate (n-C10:0) + H+ in the cytosol. Fatty-acid-CoA thioesterase (decanoate) (EC 3.1.2.2), no gene assigned.
- ATP [cytosol] + CoA [cytosol] + Dodecanoate (n-C12:0) [periplasm] + H+ [periplasm] => AMP [cytosol] + Dodecanoyl-CoA (n-C12:0CoA) [cytosol] + H+ [cytosol] + Diphosphate [cytosol]. Fatty-acid-CoA ligase (dodecanoate transport via vectoral Co-A coupling), encoded by WP_044160654.1 or WP_044163102.1.
- Dodecanoyl-CoA (n-C12:0CoA) + H2O => CoA + Dodecanoate (n-C12:0) + H+ in the cytosol. Fatty-acid-CoA thioesterase (dodecanoate) (EC 3.1.2.2), no gene assigned.
- ATP [cytosol] + CoA [cytosol] + H+ [periplasm] + Tetradecanoate (n-C14:0) [periplasm] => AMP [cytosol] + H+ [cytosol] + Diphosphate [cytosol] + Tetradecanoyl-CoA (n-C14:0CoA) [cytosol]. Fatty-acid-CoA ligase (tetradecanoate transport via vectoral Co-A coupling), encoded by WP_044160654.1 or WP_044163102.1.
- H2O + Tetradecanoyl-CoA (n-C14:0CoA) => CoA + H+ + Tetradecanoate (n-C14:0) in the cytosol. Fatty-acid-CoA thioesterase (tetradecanoate) (EC 3.1.2.2), no gene assigned.
- ATP [cytosol] + CoA [cytosol] + H+ [periplasm] + Tetradecenoate (n-C14:1) [periplasm] => AMP [cytosol] + H+ [cytosol] + Diphosphate [cytosol] + Tetradecenoyl-CoA (n-C14:1CoA) [cytosol]. Fatty-acid-CoA ligase (tetradecenoate transport via vectoral Co-A coupling), encoded by WP_044160654.1 or WP_044163102.1.
- H2O + Tetradecenoyl-CoA (n-C14:1CoA) => CoA + H+ + Tetradecenoate (n-C14:1) in the cytosol. Fatty-acid-CoA thioesterase (tetradecenoate), no gene assigned.
- ATP [cytosol] + CoA [cytosol] + H+ [periplasm] + Hexadecanoate (n-C16:0) [periplasm] => AMP [cytosol] + H+ [cytosol] + Palmitoyl-CoA (n-C16:0CoA) [cytosol] + Diphosphate [cytosol]. Fatty-acid-CoA ligase (hexadecanoate transport via vectoral Co-A coupling), encoded by WP_044160654.1 or WP_044163102.1.
- H2O + Palmitoyl-CoA (n-C16:0CoA) => CoA + H+ + Hexadecanoate (n-C16:0) in the cytosol. Fatty-acid-CoA thioesterase (hexadecanoate) (EC 3.1.2.22), no gene assigned.
- ATP [cytosol] + CoA [cytosol] + H+ [periplasm] + Hexadecenoate (n-C16:1) [periplasm] => AMP [cytosol] + H+ [cytosol] + Hexadecenoyl-CoA (n-C16:1CoA) [cytosol] + Diphosphate [cytosol]. Fatty-acid-CoA ligase (hexadecenoate transport via vectoral Co-A coupling), encoded by WP_044160654.1 or WP_044163102.1.
- H2O + Hexadecenoyl-CoA (n-C16:1CoA) => CoA + H+ + Hexadecenoate (n-C16:1) in the cytosol. Fatty-acid-CoA thioesterase (hexadecenoate), no gene assigned.
- ATP [cytosol] + CoA [cytosol] + H+ [periplasm] + Octadecanoate (n-C18:0) [periplasm] => AMP [cytosol] + H+ [cytosol] + Diphosphate [cytosol] + Stearoyl-CoA (n-C18:0CoA) [cytosol]. Fatty-acid-CoA ligase (octadecanoate transport via vectoral Co-A coupling), encoded by WP_044160654.1 or WP_044163102.1.
- ATP [cytosol] + CoA [cytosol] + H+ [periplasm] + Octadecenoate (n-C18:1) [periplasm] => AMP [cytosol] + H+ [cytosol] + Octadecenoyl-CoA (n-C18:1CoA) [cytosol] + Diphosphate [cytosol]. Fatty-acid-CoA ligase (octadecenoate transport via vectoral Co-A coupling), encoded by WP_044160654.1 or WP_044163102.1.
- H2O + Octadecenoyl-CoA (n-C18:1CoA) => CoA + H+ + Octadecenoate (n-C18:1) in the cytosol. Fatty-acid-CoA thioesterase (octadecenoate), no gene assigned.
- ATP [cytosol] + CoA [cytosol] + H+ [periplasm] + Hexanoate (n-C6:0) [periplasm] => AMP [cytosol] + H+ [cytosol] + Hexanoyl-CoA (n-C6:0CoA) [cytosol] + Diphosphate [cytosol]. Fatty-acid-CoA ligase (hexanoate transport via vectoral Co-A coupling), encoded by WP_044160654.1 or WP_044163102.1.
- ATP [cytosol] + CoA [cytosol] + H+ [periplasm] + Octanoate (n-C8:0) [periplasm] => AMP [cytosol] + H+ [cytosol] + Octanoyl-CoA (n-C8:0CoA) [cytosol] + Diphosphate [cytosol]. Fatty-acid-CoA ligase (octanoate transport via vectoral Co-A coupling), encoded by WP_044160654.1 or WP_044163102.1.
- H2O + Octanoyl-CoA (n-C8:0CoA) => CoA + H+ + Octanoate (n-C8:0) in the cytosol. Fatty-acid-CoA thioesterase (octanoate), no gene assigned.
- Acetyl-CoA + D-Glucosamine 1-phosphate => N-Acetyl-D-glucosamine 1-phosphate + CoA + H+ in the cytosol. Glucosamine-1-phosphate N-acetyltransferase (EC 2.3.1.157), encoded by WP_044161729.1.
- N-Acetyl-D-glucosamine 1-phosphate + H+ + UTP => Diphosphate + UDP-N-acetyl-D-glucosamine in the cytosol. UDP-N-acetylglucosamine diphosphorylase (EC 2.7.7.23), encoded by WP_044161729.1.
- Phosphoenolpyruvate + UDP-N-acetyl-D-glucosamine => Phosphate + UDP-N-acetyl-3-O-(1-carboxyvinyl)-D-glucosamine in the cytosol. UDP-N-acetylglucosamine 1-carboxyvinyltransferase (EC 2.5.1.7), encoded by WP_044164179.1.
- H+ + NADPH + UDP-N-acetyl-3-O-(1-carboxyvinyl)-D-glucosamine => NADP+ + UDP-N-acetylmuramate in the cytosol. UDP-N-acetylenolpyruvoylglucosamine reductase (EC 1.3.1.98), encoded by WP_044165141.1.
- L-Alanine + ATP + UDP-N-acetylmuramate => ADP + H+ + Phosphate + UDP-N-acetylmuramoyl-L-alanine in the cytosol. UDP-N-acetylmuramoyl-L-alanine synthetase (EC 6.3.2.8), encoded by WP_044160573.1.
- ATP + D-Glutamate + UDP-N-acetylmuramoyl-L-alanine => ADP + H+ + Phosphate + UDP-N-acetylmuramoyl-L-alanyl-D-glutamate in the cytosol. UDP-N-acetylmuramoyl-L-alanyl-D-glutamate synthetase (EC 6.3.2.9), encoded by WP_044160482.1.
- Meso-2,6-Diaminoheptanedioate + ATP + UDP-N-acetylmuramoyl-L-alanyl-D-glutamate => ADP + H+ + Phosphate + UDP-N-acetylmuramoyl-L-alanyl-D-gamma-glutamyl-meso-2,6-diaminopimelate in the cytosol. UDP-N-acetylmuramoyl-L-alanyl-D-glutamyl-meso-2,6-diaminopimelate synthetase (EC 6.3.2.13), no gene assigned.
- CTP + D-Glucose 1-phosphate + H+ <=> Diphosphate + CDP-glucose in the cytosol. Alpha-D-glucose cytidylyltransferase (EC 2.7.7.33), no gene assigned.
- CDP-glucose => H2O + CDP-4-dehydro-6-deoxy-D-glucose in the cytosol. CDP glucose 4 6 dehydratase (EC 4.2.1.45), no gene assigned.
- H+ + NADH + CDP-4-dehydro-6-deoxy-D-glucose => H2O + NAD+ + CDP-4-dehydro-3-6-dideoxy-D-glucose in the cytosol. CDP 4 dehydro 6 deoxyglucose reductase, no gene assigned.
- H+ + NADH + CDP-4-dehydro-3-6-dideoxy-D-glucose => NAD+ + CDP-abequose in the cytosol. CDP abequose synthase, no gene assigned.
- CDP-abequose + Undecaprenyl diphosphate galactose-rhamnose-mannose => CDP + H+ + Undecaprenyl diphosphate galactose-rhamnose-mannose-abequose in the cytosol. Abequosyl transferase, no gene assigned.
- Acetyl-CoA + Undecaprenyl diphosphate galactose-rhamnose-mannose-abequose => CoA + Undecaprenyl diphosphate galactose-rhamnose-mannose-abequose-acetyl in the cytosol. O-antigen Acetyl-Transferase, no gene assigned.
- DTTP + D-Glucose 1-phosphate + H+ => DTDPglucose + Diphosphate in the cytosol. Glucose-1-phosphate thymidylyltransferase (EC 2.7.7.24), encoded by WP_044164169.1 or WP_044165349.1.
- DTDPglucose => DTDP-4-dehydro-6-deoxy-D-glucose + H2O in the cytosol. DTDPglucose 4,6-dehydratase (EC 4.2.1.46), encoded by WP_044164170.1 or WP_044165041.1.
- DTDP-4-dehydro-6-deoxy-D-glucose => DTDP-4-dehydro-6-deoxy-L-mannose in the cytosol. DTDP-4-dehydrorhamnose 3,5-epimerase (EC 5.1.3.13), encoded by WP_044165350.1.
- DTDP-4-dehydro-6-deoxy-L-mannose + H+ + NADPH => DTDP-L-rhamnose + NADP+ in the cytosol. DTDP-4-dehydrorhamnose reductase (EC 1.1.1.133), encoded by WP_044161792.1.
- DTDP-L-rhamnose + Undecaprenyl diphosphate galactose => DTDP + H+ + Undecaprenyl diphosphate galactose-rhamnose in the cytosol. Rhamnosyl transferase, no gene assigned.
- GDP-D-mannose + Undecaprenyl diphosphate galactose-rhamnose => GDP + H+ + Undecaprenyl diphosphate galactose-rhamnose-mannose in the cytosol. Mannosyl transferase, no gene assigned.
- D-Glutamate <=> L-Glutamate in the cytosol. Glutamate racemase (EC 5.1.1.3), encoded by WP_044163212.1.
- GDP + H+ + D-Mannose 1-phosphate => GDP-D-mannose + Phosphate in the cytosol. Mannose-1-phosphate guanylyltransferase (GDP) (EC 2.7.7.22), encoded by WP_044160656.1 or WP_044161729.1 or WP_044162586.1.
- D-Glucosamine 1-phosphate <=> D-Glucosamine 6-phosphate in the cytosol. Phosphoglucosamine mutase (EC 5.4.2.10), no gene assigned.
- H2O + 0.02 Phosphatidylglycerol (Ecoli) => H+ + 0.36 Hexadecanoate (n-C16:0) + 0.07 Hexadecenoate (n-C16:1) + 0.5 Octadecenoate (n-C18:1) + 0.02 Tetradecanoate (n-C14:0) + 0.05 Tetradecenoate (n-C14:1) + 0.02 Acyl-glycerophosphoglycerol (E.coli) in the cytosol. Phospholipase A (phosphatidylglycerol), no gene assigned.
- H2O + 0.02 Acyl-glycerophosphoglycerol (E.coli) => Glycerophosphoglycerol + H+ + 0.36 Hexadecanoate (n-C16:0) + 0.07 Hexadecenoate (n-C16:1) + 0.5 Octadecenoate (n-C18:1) + 0.02 Tetradecanoate (n-C14:0) + 0.05 Tetradecenoate (n-C14:1) in the cytosol. Lysophospholipase L (acyl-glycerophosphoglycerol), no gene assigned.
- H2O + Undecaprenyl diphosphate => H+ + Phosphate + Undecaprenyl phosphate in the cytosol. Undecaprenyl-diphosphatase, encoded by WP_044165312.1.
- 2 H+ + Undecaprenyl phosphate + UDPgalactose => UMP + Undecaprenyl diphosphate galactose in the cytosol. Undecaprenol-phosphate galactosephosphotransferase, no gene assigned.
- H2O + Undecaprenyl diphosphate => H+ + Phosphate + Undecaprenyl phosphate in the extracellular space. Undecaprenyl-diphosphatase (periplasm), encoded by WP_044165312.1.
- H2O + 2 NAD+ + UDPglucose => 3 H+ + 2 NADH + UDP-D-glucuronate in the cytosol. UDPglucose 6-dehydrogenase (EC 1.1.1.22), encoded by WP_044162849.1.

Subsystem: Cell Envelope Biosynthesis